# Aminobenzoate degradation - Pyrobaculum islandicum
KEGG pathway pis00627
Organism: Pyrobaculum islandicum (Prokaryotes > Archaea > Thermoproteota > Pyrobaculum)
Projected from a reference pathway through KEGG orthologs, so not all of it need apply to this organism.
Class: Metabolism > Xenobiotics biodegradation and metabolism

## Reactions
- Benzoyl phosphate => Benzoate. Benzoyl phosphate + H2O <=> Benzoate + Orthophosphate (R01421, EC 3.6.1.7). Catalysed by acylphosphatase: Pisl_1294.
- Phenol => 4-Hydroxybenzoate. 4-Hydroxybenzoate <=> Phenol + CO2 (R01238, EC 4.1.1.61). Catalysed by flavin prenyltransferase: Pisl_1576.

## Compounds on the reference map, across all species
Catechol; Anthranilate; Phenol; 4-Hydroxybenzoate; Benzoate; 2,3-Dihydroxybenzoate; 3,4-Dihydroxybenzoate; Benzaldehyde; Aniline; p-Benzoquinone; Benzoyl-CoA; Hydroquinone; 4-Aminobenzoate; 3-Hydroxyanthranilate; 4-Hydroxybenzaldehyde; 4-Hydroxy-3-methoxy-benzaldehyde; 4-Nitrophenol; Crotonoyl-CoA; 1,2,3-Trihydroxybenzene; (S)-3-Hydroxybutanoyl-CoA; Gallate; o-Methoxyphenol; (R)-Mandelate; (S)-Mandelate; 2-Aminophenol; alpha-Oxo-benzeneacetic acid; Phloroglucinol; 2-Maleylacetate; 4-Nitrocatechol; Anthraniloyl-CoA; 4-Hydroxyaniline; Hydroxylaminobenzene; Phenolic phosphate; Benzene-1,2,4-triol; 4-Hydroxybenzoyl-CoA; (S)-4-Hydroxymandelate; 4-Nitrophenyl phosphate; 4-Hydroxyphenylglyoxylate; 2-Pyrone-4,6-dicarboxylate; 2-Aminomuconate semialdehyde; (1E)-4-Oxobut-1-ene-1,2,4-tricarboxylate; 4-Carboxy-2-hydroxymuconate semialdehyde; 2-Amino-5-oxocyclohex-1-enecarbonyl-CoA; 3-O-Methylgallate; Benzoyl phosphate; Vanillyl alcohol; 4-Aminobenzenesulfonate; Terephthalate; Parathion; Aminoparathion; Paraoxon; Diethylthiophosphoric acid; Diethylphosphoric acid; Vanillate; 4-Carboxy-4'-sulfoazobenzene; 4-Sulfocatechol; 3-Sulfomuconate; 4-Sulfolactone; Dihydrophloroglucinol; Nitrobenzene; Nitrosobenzene; 2-Hydroxy-1,4-benzoquinone; (R)-Mandelamide; 1,4-Cyclohexanedione; Benzonitrile; Benzamide; Syringic acid; 3-Nitrophenol; 3-Hydroxyaminophenol; Aminohydroquinone; Phenylboronic acid; o-Nitrobenzoate; o-Hydroxylaminobenzoate; Cyclopropanecarboxylate; Cyclopropanecarboxyl-CoA; 3-Hydroxy-5-oxohexanoate; 3-Hydroxy-5-oxohexanoyl-CoA; Thiobenzamide; Thiobenzamide S-oxide; Thiobenzamide S,S-dioxide; 5-Carboxyvanillic acid; 4-Carboxy-2-hydroxy-6-methoxy-6-oxohexa-2,4-dienoate; 5,5'-Dehydrodivanillate; 2,2',3-Trihydroxy-3'-methoxy-5,5'-dicarboxybiphenyl; 4-[2-(5-Carboxy-2-hydroxy-3-methoxyphenyl)-2-oxoethylidene]-2-hydroxy-2-pentenedioate; 4-Aminocatechol

## Related pathways
- Benzoate degradation
